Organism: Aptenodytes forsteri. Proteins placed by automatic annotation (unreviewed entries).

Sub-pathway: isopentenyl diphosphate from (R)-mevalonate
Step 2 of 3: phosphomevalonate kinase (EC 2.7.4.2). Genes: AS27_13100 (A0A087RHD7)
  (R)-5-phosphomevalonate + ATP = (R)-5-diphosphomevalonate + ADP [RHEA:16341]

Pathway: isopentenyl diphosphate biosynthesis via mevalonate pathway (isoprenoid biosynthesis) in Aptenodytes forsteri.
